Organism: Paludifilum halophilum. Proteins placed by automatic annotation (unreviewed entries).

Sub-pathway: ppGpp from GTP
Step 1 of 2: GTP diphosphokinase (EC 2.7.6.5). Genes: CHM34_03545 (A0A235B984)
  GTP + ATP = guanosine 3'-diphosphate 5'-triphosphate + AMP [RHEA:22088]

Pathway: ppGpp biosynthesis (purine metabolism) in Paludifilum halophilum.
